KIF6: predicted functional interactions
Reactome functional interaction network. Organism: Homo sapiens.

- KIF6 has a predicted functional interaction (classifier score) with DNAH10 (0.92), KIF21B (0.91).